NAD(+) biosynthesis in Candidatus Ruthia endofausta

Class: Cofactor biosynthesis. Proteins placed by automatic annotation (unreviewed entries).

Sub-pathway: iminoaspartate from L-aspartate (oxidase route)
Step 1 of 1: L-aspartate oxidase (EC 1.4.3.16). Genes: nadB (HUE58_04845, A0A6N0HPY3)
  L-aspartate + O2 = iminosuccinate + H2O2 [RHEA:25876]

Sub-pathway: nicotinate D-ribonucleotide from quinolinate
Step 1 of 1: nicotinate-nucleotide diphosphorylase (carboxylating) (EC 2.4.2.19). Genes: nadC (HUE58_06345, A0A6N0HQL8)
  nicotinate beta-D-ribonucleotide + CO2 + diphosphate = quinolinate + 5-phospho-alpha-D-ribose 1-diphosphate + 2 H(+) [RHEA:12733]

Sub-pathway: deamido-NAD(+) from nicotinate D-ribonucleotide
Step 1 of 1: nicotinate-nucleotide adenylyltransferase (EC 2.7.7.18). Genes: nadD (HUE58_01125, A0A6N0HN86)
  nicotinate beta-D-ribonucleotide + ATP + H(+) = deamido-NAD(+) + diphosphate [RHEA:22860]

Sub-pathway: NAD(+) from deamido-NAD(+) (L-Gln route)
Step 1 of 1: NAD(+) synthase (glutamine-hydrolyzing) (EC 6.3.5.1). Genes: nadE (HUE58_02335, A0A6N0HNS9)
  deamido-NAD(+) + L-glutamine + ATP + H2O = L-glutamate + AMP + diphosphate + NAD(+) + H(+) [RHEA:24384]

Not placed at a step:
Other members. Genes: nadA (HUE58_01460, A0A6N0HNL1)
